Valine, leucine and isoleucine biosynthesis - Myroides albus
KEGG pathway mals00290
Organism: Myroides albus (Prokaryotes > Bacteria > Bacteroidota > Myroides)
Genes are placed on KEGG's reference pathway by orthology. The organism may not use every step.
Class: Metabolism > Amino acid metabolism

Leucine biosynthesis, 2-oxoisovalerate => 2-oxoisocaproate (module M00432, complete in this genome):
Step 1: 3-Methyl-2-oxobutanoic acid + Acetyl-CoA => alpha-Isopropylmalate. alpha-Isopropylmalate + CoA <=> Acetyl-CoA + 3-Methyl-2-oxobutanoic acid + H2O (R01213, EC 2.3.3.13). Catalysed by 2-isopropylmalate synthase: NWE55_11690.
Step 2: alpha-Isopropylmalate <=> (2R,3S)-3-Isopropylmalate. alpha-Isopropylmalate <=> 2-Isopropylmaleate + H2O (R03968, EC 4.2.1.33). Catalysed by 3-isopropylmalate/(R)-2-methylmalate dehydratase large subunit: leuC (NWE55_11685); 3-isopropylmalate/(R)-2-methylmalate dehydratase small subunit: leuD (NWE55_11680). Then: (2R,3S)-3-Isopropylmalate <=> 2-Isopropylmaleate + H2O (R04001, EC 4.2.1.33). Catalysed by 3-isopropylmalate/(R)-2-methylmalate dehydratase large subunit: leuC; 3-isopropylmalate/(R)-2-methylmalate dehydratase small subunit: leuD.
Step 3: (2R,3S)-3-Isopropylmalate => 4-Methyl-2-oxopentanoate. (2R,3S)-3-Isopropylmalate + NAD+ <=> (2S)-2-Isopropyl-3-oxosuccinate + NADH + H+ (R04426, EC 1.1.1.85). Catalysed by 3-isopropylmalate dehydrogenase: leuB (NWE55_11675). Then: 4-Methyl-2-oxopentanoate + CO2 <=> (2S)-2-Isopropyl-3-oxosuccinate (R01652). Non-enzymatic.

Isoleucine biosynthesis, pyruvate => 2-oxobutanoate (module M00535, partly present):
Step 1: Pyruvate => (R)-2-Methylmalate. Reaction R07399. No gene is listed for this step.
Step 2: (R)-2-Methylmalate => 2-Methylmaleate. (R)-2-Methylmalate <=> 2-Methylmaleate + H2O (R03896, EC 4.2.1.35). Catalysed by 3-isopropylmalate/(R)-2-methylmalate dehydratase large subunit: leuC; 3-isopropylmalate/(R)-2-methylmalate dehydratase small subunit: leuD.
Step 3: 2-Methylmaleate => D-erythro-3-Methylmalate. 2-Methylmaleate + H2O <=> D-erythro-3-Methylmalate (R03898, EC 4.2.1.35). Catalysed by 3-isopropylmalate/(R)-2-methylmalate dehydratase large subunit: leuC; 3-isopropylmalate/(R)-2-methylmalate dehydratase small subunit: leuD.
Step 4: D-erythro-3-Methylmalate => 2-Oxobutanoate. 2-Oxobutanoate + CO2 + NADH + H+ <=> D-erythro-3-Methylmalate + NAD+ (R00994, EC 1.1.1.85). Catalysed by 3-isopropylmalate dehydrogenase: leuB.

Further reactions:
  3-Methyl-2-oxobutanoic acid => L-Valine. L-Valine + 2-Oxoglutarate <=> 3-Methyl-2-oxobutanoic acid + L-Glutamate (R01214, EC 2.6.1.42). Catalysed by branched-chain amino acid aminotransferase: NWE55_01360, NWE55_11260.
  (S)-3-Methyl-2-oxopentanoic acid => L-Isoleucine. L-Isoleucine + 2-Oxoglutarate <=> (S)-3-Methyl-2-oxopentanoic acid + L-Glutamate (R02199, EC 2.6.1.42). Catalysed by branched-chain amino acid aminotransferase: NWE55_01360, NWE55_11260.
  3-Methyl-2-oxobutanoic acid => L-Valine. L-Valine + H2O + NAD+ <=> 3-Methyl-2-oxobutanoic acid + Ammonia + NADH + H+ (R01434, EC 1.4.1.9). Catalysed by leucine dehydrogenase: NWE55_09570.
  (S)-3-Methyl-2-oxopentanoic acid => L-Isoleucine. L-Isoleucine + NAD+ + H2O <=> (S)-3-Methyl-2-oxopentanoic acid + Ammonia + NADH + H+ (R02196, EC 1.4.1.9). Catalysed by leucine dehydrogenase: NWE55_09570.
  L-Leucine <=> 4-Methyl-2-oxopentanoate. L-Leucine + H2O + NAD+ <=> 4-Methyl-2-oxopentanoate + Ammonia + NADH + H+ (R01088, EC 1.4.1.9). Catalysed by leucine dehydrogenase: NWE55_09570.
  L-Leucine <=> 4-Methyl-2-oxopentanoate. L-Leucine + 2-Oxoglutarate <=> 4-Methyl-2-oxopentanoate + L-Glutamate (R01090, EC 2.6.1.42). Catalysed by branched-chain amino acid aminotransferase: NWE55_01360, NWE55_11260.

Modules complete in this genome:
  Leucine biosynthesis, 2-oxoisovalerate => 2-oxoisocaproate (M00432)
